UDP-sugars interconversion

Organism: Helianthus annuus
Source: SunflowerCyc enzyme list, placed on PMN pathways by enzyme name (computationally predicted pathway/genome database)

Identifier: PWY-5114
Pathway class: Metabolite Interconversion; UDP-sugar Biosynthesis
Sub-pathways: UDP-α-D-galacturonate biosynthesis I (from UDP-D-glucuronate); UDP-α-D-xylose biosynthesis; UDP-β-L-arabinose biosynthesis I (from UDP-α-D-xylose); UDP-β-L-rhamnose biosynthesis
Linked pathways: UDP-α-D-galacturonate -> UDP-α-D-galacturonate biosynthesis II (from D-galacturonate); UDP-β-L-arabinopyranose -> UDP-β-L-arabinose biosynthesis II (from β-L-arabinose)
Evidence in the reference record: computational

Summary (from the reference record of this pathway):
This super-pathway shows the interconnectivity of UDP-sugars in plants. For additional details on the various sugars, see the individual subpathways.

Reaction steps:
[UDP-β-L-rhamnose biosynthesis]
1. UDP-α-D-glucose => H2O + UDP-4-dehydro-6-deoxy-α-D-glucose (EC 4.2.1.76; UDP-GLUCOSE-46-DEHYDRATASE-RXN)
   enzyme: UDP-glucose 4,6-dehydratase, encoded by HanXRQChr16g0507431, HanXRQChr05g0158901, HanXRQChr05g0135611, HanXRQChr13g0389751, HanXRQChr01g0020021, HanXRQChr03g0072801, HanXRQChr15g0495381
2. UDP-4-dehydro-6-deoxy-α-D-glucose <=> UDP-4-dehydro-β-L-rhamnose (EC 5.1.3; RXN-18332)
   enzyme: UDP-4-dehydro-6-deoxy-alpha-D-glucose 3,5-epimerase, encoded by HanXRQChr16g0507431, HanXRQChr05g0158901, HanXRQChr05g0135611, HanXRQChr13g0389751, HanXRQChr13g0416711, HanXRQChr01g0020021, HanXRQChr03g0072801, HanXRQChr03g0085861, HanXRQChr15g0495381, HanXRQChr02g0048671
3. UDP-4-dehydro-β-L-rhamnose + NADPH + H+ => UDP-β-L-rhamnose + NADP+ (EC 1.1.1; RXN-10740)
   enzyme: UDP-4-keto-rhamnose-4-keto-reductase, encoded by HanXRQChr16g0507431, HanXRQChr05g0158901, HanXRQChr05g0135611, HanXRQChr13g0389751, HanXRQChr13g0416711, HanXRQChr01g0020021, HanXRQChr03g0072801, HanXRQChr03g0085861, HanXRQChr15g0495381, HanXRQChr02g0048671
[UDP-α-D-glucuronate biosynthesis (from UDP-glucose)]
4. UDP-α-D-glucose + H2O + 2 NAD+ => UDP-α-D-glucuronate + 2 NADH + 3 H+ (EC 1.1.1.22; UGD-RXN)
   enzyme: UDP-glucose 6-dehydrogenase, encoded by HanXRQChr04g0103811, HanXRQChr05g0135871, HanXRQChr05g0161051, HanXRQChr14g0448771, HanXRQChr17g0551811, HanXRQChr15g0473051, HanXRQChr02g0042541
[UDP-α-D-xylose biosynthesis]
5. UDP-α-D-glucuronate + H+ => UDP-α-D-xylose + CO2 (EC 4.1.1.35; UDP-GLUCURONATE-DECARBOXYLASE-RXN)
   enzyme: UDP-xylose synthase, encoded by HanXRQChr09g0251821, HanXRQChr09g0271601, HanXRQChr09g0276911, HanXRQChr05g0132651, HanXRQChr13g0396881, HanXRQChr13g0399181, HanXRQChr12g0382701, HanXRQChr14g0453831, HanXRQChr14g0453851, HanXRQChr14g0441691, HanXRQChr01g0017991, HanXRQChr01g0018651, HanXRQChr17g0538771, HanXRQChr06g0163791, HanXRQChr02g0044511, HanXRQChr02g0055111, HanXRQChr11g0346741, HanXRQChr11g0349471, HanXRQChr08g0220511, HanXRQChr10g0290181, HanXRQChr10g0319341
[UDP-D-apiose biosynthesis (from UDP-D-glucuronate)]
6. H+ + UDP-α-D-glucuronate => UDP-D-apiose + CO2 (EC 4.1.1; RXN-7770)
[UDP-α-D-galacturonate biosynthesis I (from UDP-D-glucuronate)]
7. UDP-α-D-glucuronate => UDP-α-D-galacturonate (EC 5.1.3.6; UDP-GLUCURONATE-4-EPIMERASE-RXN)
   enzyme: UDP-glucuronate 4-epimerase, encoded by HanXRQChr10g0310801, HanXRQChr16g0520011, HanXRQChr16g0532541, HanXRQChr07g0186671, HanXRQChr04g0122741, HanXRQChr04g0100241, HanXRQChr05g0132031, HanXRQChr05g0139271, HanXRQChr13g0423861, HanXRQChr13g0425291, HanXRQChr13g0425401, HanXRQChr13g0425871, HanXRQChr13g0391621, HanXRQChr13g0424011, HanXRQChr13g0391591, HanXRQChr13g0424991, HanXRQChr13g0391511, HanXRQChr13g0423831, HanXRQChr13g0425701, HanXRQChr13g0391481, HanXRQChr13g0423941, HanXRQChr13g0423961, HanXRQChr13g0424041, HanXRQChr13g0425311, HanXRQChr13g0424191, HanXRQChr13g0425691, HanXRQChr13g0423791, HanXRQChr13g0391521, HanXRQChr13g0424111, HanXRQChr13g0425351, HanXRQChr00c0003g0570991, HanXRQChr13g0425091, HanXRQChr14g0435711, HanXRQChr17g0549201, HanXRQChr06g0184471, HanXRQChr00c0153g0572071, HanXRQChr03g0066181, HanXRQChr03g0068631, HanXRQChr15g0468581, HanXRQChr15g0487551, HanXRQChr02g0031951, HanXRQChr02g0058491, HanXRQChr02g0046311, HanXRQChr02g0031851, HanXRQChr10g0310811
[UDP-β-L-arabinose biosynthesis I (from UDP-α-D-xylose)]
8. UDP-α-D-xylose <=> UDP-β-L-arabinopyranose (EC 5.1.3.5; UDP-ARABINOSE-4-EPIMERASE-RXN)
   enzyme: UDP-xylose 4-epimerase, encoded by HanXRQChr16g0523441, HanXRQChr16g0525901, HanXRQChr04g0119241, HanXRQChr12g0366361, HanXRQChr01g0005501, HanXRQChr17g0564201, HanXRQChr17g0564271, HanXRQChr06g0165501, HanXRQChr02g0058521

Genes (92): HanXRQChr16g0507431, HanXRQChr05g0158901, HanXRQChr05g0135611, HanXRQChr13g0389751, HanXRQChr01g0020021, HanXRQChr03g0072801, HanXRQChr15g0495381, HanXRQChr13g0416711, HanXRQChr03g0085861, HanXRQChr02g0048671, HanXRQChr04g0103811, HanXRQChr05g0135871, HanXRQChr05g0161051, HanXRQChr14g0448771, HanXRQChr17g0551811, HanXRQChr15g0473051, HanXRQChr02g0042541, HanXRQChr09g0251821, HanXRQChr09g0271601, HanXRQChr09g0276911, HanXRQChr05g0132651, HanXRQChr13g0396881, HanXRQChr13g0399181, HanXRQChr12g0382701, HanXRQChr14g0453831, HanXRQChr14g0453851, HanXRQChr14g0441691, HanXRQChr01g0017991, HanXRQChr01g0018651, HanXRQChr17g0538771, HanXRQChr06g0163791, HanXRQChr02g0044511, HanXRQChr02g0055111, HanXRQChr11g0346741, HanXRQChr11g0349471, HanXRQChr08g0220511, HanXRQChr10g0290181, HanXRQChr10g0319341, HanXRQChr10g0310801, HanXRQChr16g0520011, HanXRQChr16g0532541, HanXRQChr07g0186671, HanXRQChr04g0122741, HanXRQChr04g0100241, HanXRQChr05g0132031, HanXRQChr05g0139271, HanXRQChr13g0423861, HanXRQChr13g0425291, HanXRQChr13g0425401, HanXRQChr13g0425871, HanXRQChr13g0391621, HanXRQChr13g0424011, HanXRQChr13g0391591, HanXRQChr13g0424991, HanXRQChr13g0391511, HanXRQChr13g0423831, HanXRQChr13g0425701, HanXRQChr13g0391481, HanXRQChr13g0423941, HanXRQChr13g0423961, HanXRQChr13g0424041, HanXRQChr13g0425311, HanXRQChr13g0424191, HanXRQChr13g0425691, HanXRQChr13g0423791, HanXRQChr13g0391521, HanXRQChr13g0424111, HanXRQChr13g0425351, HanXRQChr00c0003g0570991, HanXRQChr13g0425091, HanXRQChr14g0435711, HanXRQChr17g0549201, HanXRQChr06g0184471, HanXRQChr00c0153g0572071, HanXRQChr03g0066181, HanXRQChr03g0068631, HanXRQChr15g0468581, HanXRQChr15g0487551, HanXRQChr02g0031951, HanXRQChr02g0058491, HanXRQChr02g0046311, HanXRQChr02g0031851, HanXRQChr10g0310811, HanXRQChr16g0523441, HanXRQChr16g0525901, HanXRQChr04g0119241, HanXRQChr12g0366361, HanXRQChr01g0005501, HanXRQChr17g0564201, HanXRQChr17g0564271, HanXRQChr06g0165501, HanXRQChr02g0058521
